Cell cycle organisation > cell cycle control > cyclin-dependent regulation > cyclin activities > cyclin (SDS)
Oropetium thomaeum, MapMan bin assignment (PLAZA 5.0)

Identifier: 13.1.1.1.11
Parent bin: Cell cycle organisation > cell cycle control > cyclin-dependent regulation > cyclin activities

Genes assigned to this bin (1):
- Ot_Chr4_g00560
